A KEGG organism pathway
Organism: Ctenocephalides felis (cat flea) (Eukaryotes > Animals > Insects > other Insecta)
Derived from the reference map by orthology, which does not show that the pathway is active here.

[Reactions]
[Protein]-L-serine + UDP-N-acetyl-D-galactosamine => Tn antigen. UDP-N-acetyl-D-galactosamine + [Protein]-L-serine <=> UDP + Tn antigen (R05907, EC 2.4.1.41). Catalysed by polypeptide N-acetylgalactosaminyltransferase: 113363617, 113363618, Pgant35A (113365759), 113366158, Pgant7 (113366391), 113366424, 113369763, 113369962, 113373834, 113376860, 113381652, 113386064, 113386085, Pgant2 (113387006).
Tn antigen => Thomsen-Friedenreich antigen. UDP-D-galactose + Tn antigen <=> UDP + Thomsen-Friedenreich antigen (R05908, EC 2.4.1.122). Catalysed by glycoprotein-N-acetylgalactosamine 3-beta-galactosyltransferase: 113388346.

Name of this pathway: Mucin type O-glycan biosynthesis - Ctenocephalides felis (cat flea)
KEGG pathway cfel00512
Class: Metabolism > Glycan biosynthesis and metabolism
